Dimethylallyl diphosphate biosynthesis in Malaciobacter halophilus

Class: Isoprenoid biosynthesis. Proteins placed by automatic annotation (unreviewed entries).

Sub-pathway: dimethylallyl diphosphate from (2E)-4-hydroxy-3-methylbutenyl diphosphate
Step 1 of 1: 4-hydroxy-3-methylbut-2-enyl diphosphate reductase (EC 1.17.7.4). Genes: ispH (CP960_05160, A0A2N1J3W7)
  isopentenyl diphosphate + 2 oxidized [2Fe-2S]-[ferredoxin] + H2O = (2E)-4-hydroxy-3-methylbut-2-enyl diphosphate + 2 reduced [2Fe-2S]-[ferredoxin] + 2 H(+) [RHEA:24488]
  dimethylallyl diphosphate + 2 oxidized [2Fe-2S]-[ferredoxin] + H2O = (2E)-4-hydroxy-3-methylbut-2-enyl diphosphate + 2 reduced [2Fe-2S]-[ferredoxin] + 2 H(+) [RHEA:24825]
